Beta-alanine metabolism in Collinsella aerofaciens ERR2230087
Subsystem of AGORA2 Collinsella aerofaciens ERR2230087, a genome-scale metabolic model of Collinsella aerofaciens ERR2230087, version 2.01. It holds 3 reactions and 2 genes.

reaction | equation | compartment | EC | gene rule | PMID
ABUTD: Aminobutyraldehyde Dehydrogenase | 4-Aminobutanal + Water + Nicotinamide adenine dinucleotide => 4-Aminobutanoate + 2 proton + Nicotinamide adenine dinucleotide - reduced | cytosol | 1.2.1.-, 1.2.1.19, 1.2.1.3 | ERR2230087.contigs.RAST.CDS.328 or ERR2230087.contigs.RAST.CDS.311 | -
ABUTR: 4-Aminobutyraldehyde:nad[c]+ oxidoreductase | 4-Aminobutanal + Water + Nicotinamide adenine dinucleotide phosphate <=> 4-Aminobutanoate + 2 proton + Nicotinamide adenine dinucleotide phosphate - reduced | cytosol | 1.2.1.3 | ERR2230087.contigs.RAST.CDS.328 or ERR2230087.contigs.RAST.CDS.311 | -
BAMPPALDOX: Beta-Aminopropion Aldehyde:NAD+ Oxidoreductase | beta-Aminopropion aldehyde + Water + Nicotinamide adenine dinucleotide => beta-alanine + 2 proton + Nicotinamide adenine dinucleotide - reduced | cytosol | - | ERR2230087.contigs.RAST.CDS.328 or ERR2230087.contigs.RAST.CDS.311 | -

Genes: ERR2230087.contigs.RAST.CDS.328, ERR2230087.contigs.RAST.CDS.311